L-alanine degradation via dehydrogenase pathway in Georgenia subflava

Class: Amino-acid degradation. Proteins placed by automatic annotation (unreviewed entries).

Sub-pathway: NH(3) and pyruvate from L-alanine
Step 1 of 1: alanine dehydrogenase (EC 1.4.1.1). Genes: ald (GB881_06935, A0A6N7EKR2)
  L-alanine + NAD(+) + H2O = pyruvate + NH4(+) + NADH + H(+) [RHEA:18405]
